2697503.3 (emmamglass/ProbioticsAndWomensHealth): Lysine degradation
Organism: Virgibacillus doumboii
4 reactions and 7 genes.
The model file names no subsystems; reactions are grouped by the subsystem or pathway that their identifiers have in BiGG, VMH, KEGG or MetaCyc, so a group may be only a fragment of its pathway.
Gene identifiers with a prefix, such as ntr:B0W44_05555, appear to be sequence matches in KEGG and can belong to other species.

1. D-Lysine:2-oxocarboxylate aminotransferase (rxn11968_c), EC 2.6.1.21
   D-Lysine + 2-Oxo acid ⇌ 2-Oxo-6-aminocaproate + D-Amino acid  (cytosol)
   Genes: ntr:B0W44_05555 or vir:X953_04800 or lao:AOX59_17810

2. glutarate-semialdehyde:NAD+ oxidoreductase (rxn01729_c), EC 1.2.1.20
   5-Oxopentanoate + H2O + NAD ⇌ Glutarate + NADH + 2 H+  (cytosol)
   Genes: vil:CFK37_02285 or lao:AOX59_17790

3. L-lysine 6-monooxygenase (NADPH) (rxn17089_c), EC 1.14.13.59
   NADPH + O2 + L-Lysine → N6-Hydroxy-L-lysine + H2O + NADP  (cytosol)
   Genes: lao:AOX59_14115

4. Butanoyl-CoA:acetoacetate CoA-transferase (rxn00994_c), EC 2.8.3.9
   Butyryl-CoA + Acetoacetate ⇌ Butyrate + Acetoacetyl-CoA  (cytosol)
   Genes: pgq:FK545_06335